A KEGG organism pathway
Organism: Pseudomonas serboccidentalis (Prokaryotes > Bacteria > other Gammaproteobacteria > Pseudomonas)
Projected from a reference pathway through KEGG orthologs, so not all of it need apply to this organism.
Only part of this genome's gene assignments is listed here.

Reaction sequence 1
(1) Uracil <=> 5,6-Dihydrouracil. 5,6-Dihydrouracil + NAD+ <=> Uracil + NADH + H+ (R00977, EC 1.3.1.1). Catalysed by dihydropyrimidine dehydrogenase (NAD+) subunit PreA: preA (NN484_23520).
(2) 5,6-Dihydrouracil <=> 3-Ureidopropionate. 5,6-Dihydrouracil + H2O <=> 3-Ureidopropionate (R02269, EC 3.5.2.2). Catalysed by dihydropyrimidinase: hydA (NN484_23530).
(3) 3-Ureidopropionate => beta-Alanine. 3-Ureidopropionate + H2O <=> beta-Alanine + CO2 + Ammonia (R00905, EC 3.5.1.6). Catalysed by beta-ureidopropionase / N-carbamoyl-L-amino-acid hydrolase: NN484_23540.
(4) New starting compound: Thymine <=> (R)-5,6-Dihydrothymine. (R)-5,6-Dihydrothymine + NAD+ <=> Thymine + NADH + H+ (R11026, EC 1.3.1.1). Catalysed by dihydropyrimidine dehydrogenase (NAD+) subunit PreA: preA.
(5) (R)-5,6-Dihydrothymine <=> (R)-3-Ureidoisobutyrate. (R)-5,6-Dihydrothymine + H2O <=> (R)-3-Ureidoisobutyrate (R03055, EC 3.5.2.2). Catalysed by dihydropyrimidinase: hydA.
(6) (R)-3-Ureidoisobutyrate => (R)-3-Amino-2-methylpropanoate. (R)-3-Ureidoisobutyrate + H2O <=> (R)-3-Amino-2-methylpropanoate + CO2 + Ammonia (R04666, EC 3.5.1.6). Catalysed by beta-ureidopropionase / N-carbamoyl-L-amino-acid hydrolase: NN484_23540.

Reaction sequence 2 (genes listed for only part of it)
(1) UDP => dUDP. Reaction R02018.
(2) dUDP <=> dUTP. ATP + dUDP <=> ADP + dUTP (R02331, EC 2.7.4.6). Catalysed by nucleoside-diphosphate kinase: ndk (NN484_25145).
(3) dUTP => dUMP. dUTP + H2O <=> dUMP + Diphosphate (R02100, EC 3.6.1.23). Catalysed by dUTP diphosphatase: dut (NN484_05965).
(4) dUMP => dTMP. Reaction R02101 or R06613.
(5) dTMP => dTDP. ATP + dTMP <=> ADP + dTDP (R02094, EC 2.7.4.9). Catalysed by dTMP kinase: tmk (NN484_17055).
(6) dTDP <=> dTTP. ATP + dTDP <=> ADP + dTTP (R02093, EC 2.7.4.6). Catalysed by nucleoside-diphosphate kinase: ndk.

Reaction sequence 3 (genes listed for only part of it)
(1) UMP <=> UDP. ATP + UMP <=> ADP + UDP (R00158, EC 2.7.4.22). Catalysed by uridylate kinase: pyrH (NN484_02090).
(2) UDP <=> UTP. ATP + UDP <=> ADP + UTP (R00156, EC 2.7.4.6). Catalysed by nucleoside-diphosphate kinase: ndk.
(3) UTP => CTP. Reaction R00571 or R00573.
(4) CTP <=> CDP. ATP + CDP <=> ADP + CTP (R00570, EC 2.7.4.6). Catalysed by nucleoside-diphosphate kinase: ndk.

Further reactions
- L-Glutamine => Carbamoyl phosphate. 2 ATP + L-Glutamine + HCO3- + H2O <=> 2 ADP + Orthophosphate + L-Glutamate + Carbamoyl phosphate (R00575, EC 6.3.5.5). Catalysed by carbamoyl-phosphate synthase large subunit: carB (NN484_00415); carbamoyl-phosphate synthase small subunit: carA (NN484_00410).
- Orotate + 5-Phospho-alpha-D-ribose 1-diphosphate <=> Orotidine 5'-phosphate. Orotidine 5'-phosphate + Diphosphate <=> Orotate + 5-Phospho-alpha-D-ribose 1-diphosphate (R01870, EC 2.4.2.10). Catalysed by orotate phosphoribosyltransferase: pyrE (NN484_05995).
- Orotidine 5'-phosphate => UMP. Orotidine 5'-phosphate <=> UMP + CO2 (R00965, EC 4.1.1.23). Catalysed by orotidine-5'-phosphate decarboxylase: pyrF (NN484_22130).
- 3-Oxopropanoate => 3-Hydroxypropanoate. 3-Hydroxypropanoate + NADP+ <=> 3-Oxopropanoate + NADPH + H+ (R09289, EC 1.1.1.-). Catalysed by 3-hydroxy acid dehydrogenase / malonic semialdehyde reductase: NN484_19835.
- Uracil => UMP. UMP + Diphosphate <=> Uracil + 5-Phospho-alpha-D-ribose 1-diphosphate (R00966, EC 2.4.2.9). Catalysed by uracil phosphoribosyltransferase: upp (NN484_25940).
- UMP => Uridine. UMP + H2O <=> Uridine + Orthophosphate (R00963, EC 3.1.3.5). Catalysed by 5'/3'-nucleotidase: surE (NN484_02220).
- UMP => Uracil. UMP + H2O <=> Uracil + D-Ribose 5-phosphate (R12955, EC 3.2.2.10). Catalysed by pyrimidine/purine-5'-nucleotide nucleosidase: ppnN (NN484_08480).
- dUMP => dUDP. ATP + dUMP <=> ADP + dUDP (R02098, EC 2.7.4.9). Catalysed by dTMP kinase: tmk.
- dUMP => Deoxyuridine. dUMP + H2O <=> Deoxyuridine + Orthophosphate (R02102, EC 3.1.3.5). Catalysed by 5'/3'-nucleotidase: surE.
- dTMP => Thymidine. dTMP + H2O <=> Thymidine + Orthophosphate (R01569, EC 3.1.3.5). Catalysed by 5'/3'-nucleotidase: surE.
- dTMP => Thymine. dTMP + H2O <=> Thymine + 2-Deoxy-D-ribose 1-phosphate (R12956, EC 3.2.2.10). Catalysed by pyrimidine/purine-5'-nucleotide nucleosidase: ppnN.
- dTTP => dTMP. dTTP + H2O <=> dTMP + Diphosphate (R11323, EC 3.6.1.9). Catalysed by nucleoside triphosphate diphosphatase: mazG (NN484_22225).
- UTP => UMP. UTP + H2O <=> UMP + Diphosphate (R00662, EC 3.6.1.9). Catalysed by nucleoside triphosphate diphosphatase: mazG.
- CTP => CMP. CTP + H2O <=> CMP + Diphosphate (R00515, EC 3.6.1.9). Catalysed by nucleoside triphosphate diphosphatase: mazG.
- CMP => Cytosine. CMP + H2O <=> Cytosine + D-Ribose 5-phosphate (R00510, EC 3.2.2.10). Catalysed by pyrimidine/purine-5'-nucleotide nucleosidase: ppnN.
- Cytosine => Uracil. Cytosine + H2O <=> Uracil + Ammonia (R00974, EC 3.5.4.1). Catalysed by cytosine/creatinine deaminase: codA (NN484_11180).
- CMP => Cytidine. CMP + H2O <=> Cytidine + Orthophosphate (R00511, EC 3.1.3.5). Catalysed by 5'/3'-nucleotidase: surE.
- CMP <=> CDP. ATP + CMP <=> ADP + CDP (R00512, EC 2.7.4.25). Catalysed by CMP/dCMP kinase: cmk (NN484_16675).
- dCDP <=> dCTP. ATP + dCDP <=> ADP + dCTP (R02326, EC 2.7.4.6). Catalysed by nucleoside-diphosphate kinase: ndk.
- dCMP => Deoxycytidine. dCMP + H2O <=> Deoxycytidine + Orthophosphate (R01664, EC 3.1.3.5). Catalysed by 5'/3'-nucleotidase: surE.
- dCMP <=> dCDP. ATP + dCMP <=> ADP + dCDP (R01665, EC 2.7.4.25). Catalysed by CMP/dCMP kinase: cmk.
- 2'-Deoxy-5-hydroxymethylcytidine-5'-diphosphate => 2'-Deoxy-5-hydroxymethylcytidine-5'-triphosphate. 2'-Deoxy-5-hydroxymethylcytidine-5'-diphosphate + ATP <=> 2'-Deoxy-5-hydroxymethylcytidine-5'-triphosphate + ADP (R00139, EC 2.7.4.6). Catalysed by nucleoside-diphosphate kinase: ndk.
- dCTP => dUTP. dCTP + H2O <=> dUTP + Ammonia (R02325, EC 3.5.4.13). Catalysed by dCTP deaminase: dcd (NN484_02590).
- 5-Methylcytosine => Thymine. 5-Methylcytosine + H2O <=> Thymine + Ammonia (R01411, EC 3.5.4.1). Catalysed by cytosine/creatinine deaminase: codA.
- 3'-UMP => Uridine. 3'-UMP + H2O <=> Uridine + Orthophosphate (R01877, EC 3.1.3.6). Catalysed by 5'/3'-nucleotidase: surE.
- 3'-CMP => Cytidine. 3'-CMP + H2O <=> Cytidine + Orthophosphate (R02370, EC 3.1.3.6). Catalysed by 5'/3'-nucleotidase: surE.

Name of this pathway: Pyrimidine metabolism - Pseudomonas serboccidentalis
KEGG pathway plis00240
Class: Metabolism > Nucleotide metabolism

Modules complete in this genome
- Pyrimidine degradation, uracil => beta-alanine, thymine => 3-aminoisobutanoate (M00046)
- Pyrimidine deoxyribonucleotide biosynthesis, UDP => dTTP (M00938)
